UDP-alpha-D-glucuronate biosynthesis in Meleagris gallopavo

Class: Nucleotide-sugar biosynthesis. Proteins placed by automatic annotation (unreviewed entries).

Sub-pathway: UDP-alpha-D-glucuronate from UDP-alpha-D-glucose
Step 1 of 1: UDP-glucose 6-dehydrogenase (EC 1.1.1.22). Genes: UGDH (G1NI62)
  UDP-alpha-D-glucose + 2 NAD(+) + H2O = UDP-alpha-D-glucuronate + 2 NADH + 3 H(+) [RHEA:23596]
